Organism: Capsicum annuum
Source: MapMan bin assignment (PLAZA 5.0)

Genes assigned to this bin (3):
- CAN.G1513.11
- CAN.G1595.3
- CAN.G327.19

MapMan bin: Protein biosynthesis > organelle machinery > plastidial ribosome > small ribosomal subunit proteome > component psRPS11
Identifier: 17.7.2.2.11
Parent bin: Protein biosynthesis > organelle machinery > plastidial ribosome > small ribosomal subunit proteome
